Citric Acid Cycle in Lactobacillus senmaizukei DSM 21775 NBRC 103853
Subsystem of EMBL GEMs Lactobacillus senmaizukei DSM 21775 NBRC 103853, a genome-scale metabolic model of Lactobacillus senmaizukei DSM 21775 NBRC 103853. It holds 3 reactions.
The model file names no subsystems; reactions are grouped by the subsystem or pathway that their identifiers have in BiGG, VMH, KEGG or MetaCyc, so a group may be only a fragment of its pathway.

reaction | equation | compartment | EC | gene rule | PMID
AKGDb: Oxoglutarate dehydrogenase (dihydrolipoamide S-succinyltransferase) | CoA + S Succinyldihydrolipoamide → Succinyl-CoA + Dihydrolipoamide | cytosol | 2.3.1.61 | - | -
FUM: Fumarase | Fumarate + H2O ⇌ L-Malate | cytosol | 4.2.1.2 | - | -
OXGDC: 2 oxoglutarate decarboxylase | 2-Oxoglutarate + H+ → CO2 + Succinic semialdehyde | cytosol | 4.1.1.71 | - | -